Organism: Croceicoccus ponticola. Proteins placed by automatic annotation (unreviewed entries).

Sub-pathway: dUMP from dCTP (dUTP route)
Step 1 of 2: dCTP deaminase (EC 3.5.4.13). Genes: dcd (EKN06_08275, A0A437GX24)
  dCTP + H2O + H(+) = dUTP + NH4(+) [RHEA:22680]
Step 2 of 2: dUTP diphosphatase (EC 3.6.1.23). Genes: dut (EKN06_08535, A0A437GX59)
  dUTP + H2O = dUMP + diphosphate + H(+) [RHEA:10248]

Pathway: dUMP biosynthesis (pyrimidine metabolism) in Croceicoccus ponticola.
